Peptidoglycan biosynthesis in Adhaeribacter rhizoryzae

Class: Cell wall biogenesis. Proteins placed by automatic annotation (unreviewed entries).

Member: D-alanine--D-alanine ligase (EC 6.3.2.4). Genes: ddl (F0145_03550, A0A5M6DT66)
  2 D-alanine + ATP = D-alanyl-D-alanine + ADP + phosphate + H(+) [RHEA:11224]
Member: UDP-N-acetylmuramate dehydrogenase (EC 1.3.1.98). Genes: murB (F0145_05440, A0A5M6DL52)
  UDP-N-acetyl-alpha-D-muramate + NADP(+) = UDP-N-acetyl-3-O-(1-carboxyvinyl)-alpha-D-glucosamine + NADPH + H(+) [RHEA:12248]
Member: glutamate racemase (EC 5.1.1.3). Genes: murI (F0145_08765, A0A5M6DMP2)
  L-glutamate = D-glutamate [RHEA:12813]
Member: UDP-N-acetylmuramoyl-L-alanine--D-glutamate ligase (EC 6.3.2.9). Genes: murD (F0145_01730, A0A5M6DPE0)
  UDP-N-acetyl-alpha-D-muramoyl-L-alanine + D-glutamate + ATP = UDP-N-acetyl-alpha-D-muramoyl-L-alanyl-D-glutamate + ADP + phosphate + H(+) [RHEA:16429]
Member: UDP-N-acetylglucosamine 1-carboxyvinyltransferase (EC 2.5.1.7). Genes: murA (F0145_05420, A0A5M6DPN5)
  phosphoenolpyruvate + UDP-N-acetyl-alpha-D-glucosamine = UDP-N-acetyl-3-O-(1-carboxyvinyl)-alpha-D-glucosamine + phosphate [RHEA:18681]
Member: UDP-N-acetylmuramate--L-alanine ligase (EC 6.3.2.8). Genes: murC (F0145_01745, A0A5M6DP91)
  UDP-N-acetyl-alpha-D-muramate + L-alanine + ATP = UDP-N-acetyl-alpha-D-muramoyl-L-alanine + ADP + phosphate + H(+) [RHEA:23372]
Member: UDP-N-acetylmuramoyl-L-alanyl-D-glutamate--2,6-diaminopimelate ligase (EC 6.3.2.13). Genes: murE (F0145_01720, A0A5M6DSP6)
  UDP-N-acetyl-alpha-D-muramoyl-L-alanyl-D-glutamate + meso-2,6-diaminopimelate + ATP = UDP-N-acetyl-alpha-D-muramoyl-L-alanyl-gamma-D-glutamyl-meso-2,6-diaminopimelate + ADP + phosphate + H(+) [RHEA:23676]
Member: peptidoglycan glycosyltransferase (EC 2.4.99.28). Genes: mtgA (F0145_07065, A0A5M6DJS6)
  [GlcNAc-(1->4)-Mur2Ac(oyl-L-Ala-gamma-D-Glu-L-Lys-D-Ala-D-Ala)](n)-di-trans,octa-cis-undecaprenyl diphosphate + beta-D-GlcNAc-(1->4)-Mur2Ac(oyl-L-Ala-gamma-D-Glu-L-Lys-D-Ala-D-Ala)-di-trans,octa-cis-undecaprenyl diphosphate = [GlcNAc-(1->4)-Mur2Ac(oyl-L-Ala-gamma-D-Glu-L-Lys-D-Ala-D-Ala)](n+1)-di-trans,octa-cis-undecaprenyl diphosphate + di-trans,octa-cis-undecaprenyl diphosphate + H(+) [RHEA:23708]
Member: UDP-N-acetylmuramoyl-tripeptide--D-alanyl-D-alanine ligase (EC 6.3.2.10). Genes: murF (F0145_00925, A0A5M6DNY0)
  D-alanyl-D-alanine + UDP-N-acetyl-alpha-D-muramoyl-L-alanyl-gamma-D-glutamyl-meso-2,6-diaminopimelate + ATP = UDP-N-acetyl-alpha-D-muramoyl-L-alanyl-gamma-D-glutamyl-meso-2,6-diaminopimeloyl-D-alanyl-D-alanine + ADP + phosphate + H(+) [RHEA:28374]
Member: phospho-N-acetylmuramoyl-pentapeptide-transferase (EC 2.7.8.13). Genes: mraY (F0145_01725, A0A5M6DPB7)
  UDP-N-acetyl-alpha-D-muramoyl-L-alanyl-gamma-D-glutamyl-meso-2,6-diaminopimeloyl-D-alanyl-D-alanine + di-trans,octa-cis-undecaprenyl phosphate = di-trans,octa-cis-undecaprenyl diphospho-N-acetyl-alpha-D-muramoyl-L-alanyl-D-glutamyl-meso-2,6-diaminopimeloyl-D-alanyl-D-alanine + UMP [RHEA:28386]
Member: undecaprenyldiphospho-muramoylpentapeptide beta-N-acetylglucosaminyltransferase (EC 2.4.1.227). Genes: murG (F0145_01740, A0A5M6DT83)
  di-trans,octa-cis-undecaprenyl diphospho-N-acetyl-alpha-D-muramoyl-L-alanyl-D-glutamyl-meso-2,6-diaminopimeloyl-D-alanyl-D-alanine + UDP-N-acetyl-alpha-D-glucosamine = di-trans,octa-cis-undecaprenyl diphospho-[N-acetyl-alpha-D-glucosaminyl-(1->4)]-N-acetyl-alpha-D-muramoyl-L-alanyl-D-glutamyl-meso-2,6-diaminopimeloyl-D-alanyl-D-alanine + UDP + H(+) [RHEA:31227]
Other members. Genes: F0145_06610 (A0A5M6DLH7), F0145_08505 (A0A5M6DNI1)
